Riboflavin/FAD biosynthesis in Cognatishimia activa ECT2AJA-044

Genome GCF_017798205.1 (Alphaproteobacteria); 7 of 12 orthologous groups present.

- ribA, GTP cyclohydrolase II (COG0807; EC 3.5.4.25): HZ995_RS00095 (WP_209356674.1, 372 aa), HZ995_RS07310 (WP_245168779.1, 363 aa)
- RibD1, Diaminohydroxyphosphoribosylaminopyrimidine deaminase (COG0117; EC 3.5.4.26): HZ995_RS00120 (WP_209356679.1, 356 aa)
- RibD2, 5-amino-6-(5-phosphoribosylamino)uracil reductase (COG1985; EC 1.1.1.193): HZ995_RS00120 (WP_209356679.1, 356 aa)
- RibB, 3,4-dihydroxy-2-butanone 4-phosphate synthase (COG0108; EC 4.1.99.12): HZ995_RS00095 (WP_209356674.1, 372 aa)
- RibE, 6,7-dimethyl-8-ribityllumazine synthase (COG0054; EC 2.5.1.78): HZ995_RS00090 (WP_209356673.1, 183 aa), HZ995_RS11575 (WP_209355808.1, 155 aa)
- RibC, Riboflavin synthase (COG0307; EC 2.5.1.9): HZ995_RS00100 (WP_209356675.1, 195 aa)
- RibF1, FAD synthase (COG0196; EC 2.7.7.2): HZ995_RS02595 (WP_209357124.1, 310 aa)
Not found in this genome: gch3 (COG2429), ArfB (COG1402), RibCA (COG1731), RifK (COG1339), RibL (COG0615)
